Regulon: AA26G00226 targets
Species: Aethionema arabicum
Database: PlantRegMap
Method: promoter motif matches that lie in conserved elements or pass the FunTFBS conservation filter

Targets with a functional binding site (FunTFBS) (40):
AA103G00009, AA10G00222, AA10G00309, AA10G00439, AA10G00474, AA112G00012, AA128G00001, AA12G00083, AA12G00142, AA131G00005, AA13G00072, AA15G00202, AA169G00004, AA16G00026, AA19G00102, AA1G00008, AA208G00008, AA26G00536, AA26G00783, AA27G00214, AA2G00075, AA30G00235, AA30G00269, AA32G00344, AA32G00467,
AA32G00792, AA33G00147, AA37G00034, AA40G00049, AA40G00408, AA42G00053, AA46G00070, AA53G00292, AA57G00127, AA5G00028, AA65G00113, AA6G00213, AA79G00020, AA90G00017, AA96G00068

Targets with a motif in a conserved element (113):
AA102G00284, AA103G00017, AA1098G00002, AA10G00104, AA120G00005, AA12G00082, AA13G00050, AA13G00107, AA13G00131, AA150G00002, AA15G00093, AA15G00116, AA15G00118, AA15G00204, AA166G00006, AA172G00004, AA17G00044, AA19G00214, AA19G00336, AA19G00361, AA19G00411, AA19G00461, AA20G00034, AA21G00040, AA21G00072,
AA21G00428, AA21G00473, AA23G00029, AA23G00077, AA25G00018, AA25G00068, AA25G00070, AA25G00132, AA25G00149, AA26G00026, AA26G00059, AA26G00153, AA26G00234, AA26G00294, AA26G00387, AA26G00388, AA26G00465, AA26G00488, AA26G00725, AA27G00206, AA29G00154, AA29G00260, AA29G00291, AA30G00164, AA30G00299,
AA3165G00003, AA31G00275, AA31G00403, AA31G00439, AA31G00452, AA31G00827, AA32G00483, AA32G00986, AA32G01095, AA32G01152, AA32G01153, AA33G00076, AA33G00079, AA33G00195, AA33G00329, AA343G00007, AA361G00005, AA36G00030, AA37G00183, AA38G00008, AA39G00185, AA39G00271, AA40G00144, AA40G00286, AA40G00320,
AA40G00441, AA40G00585, AA40G00606, AA412G00001, AA44G00326, AA44G00670, AA45G00005, AA467G00001, AA46G00061, AA4G00246, AA50G00041, AA53G00222, AA53G00457, AA53G00554, AA53G00632, AA53G01054, AA54G00196, AA54G00197, AA55G00037, AA57G00079, AA57G00328, AA5G00101, AA5G00159, AA5G00224, AA60G00160,
AA61G00249, AA61G00515, AA65G00291, AA67G00010, AA72G00017, AA75G00009, AA7G00114, AA87G00097, AA87G00166, AA8G00126, AA8G00296, AA90G00050, AA93G00267
